MapMan bin: Solute transport > channels > calcium-permeable channel (OSCA)
Species: Secale cereale
Database: MapMan bin assignment (PLAZA 5.0)
Identifier: 24.3.7
Parent bin: Solute transport > channels

Genes assigned to this bin (19):
- GWHGASIY018019
- GWHGASIY014952
- GWHGASIY008403
- GWHGASIY002445
- GWHGASIY003281
- GWHGASIY018483
- GWHGASIY024716
- GWHGASIY024055
- GWHGASIY002449
- GWHGASIY024056
- GWHGASIY029900
- GWHGASIY008306
- GWHGASIY038669
- GWHGASIY008391
- GWHGASIY000290
- GWHGASIY003277
- GWHGASIY012482
- GWHGASIY008300
- GWHGASIY034842
